A KEGG organism pathway
Organism: Edaphobacter albus (Prokaryotes > Bacteria > Acidobacteriota > Edaphobacter)
Derived from the reference map by orthology, which does not show that the pathway is active here.

[Reactions]
1-Acyl-sn-glycerol 3-phosphate => Phosphatidate. Phosphatidate + CoA <=> 1-Acyl-sn-glycerol 3-phosphate + Acyl-CoA (R02241, EC 2.3.1.51). Catalysed by 1-acyl-sn-glycerol-3-phosphate acyltransferase: H7846_04720.
Glycerol => sn-Glycerol 3-phosphate. ATP + Glycerol <=> ADP + sn-Glycerol 3-phosphate (R00847, EC 2.7.1.30). Catalysed by glycerol kinase: glpK (H7846_03215).
Acyl phosphate + sn-Glycerol 3-phosphate => 1-Acyl-sn-glycerol 3-phosphate. Acyl phosphate + sn-Glycerol 3-phosphate <=> 1-Acyl-sn-glycerol 3-phosphate + Orthophosphate (R12241, EC 2.3.1.275). Catalysed by acyl phosphate:glycerol-3-phosphate acyltransferase: plsY (H7846_15350).
Digalactosyl-diacylglycerol => 1,2-Diacyl-3-beta-D-galactosyl-sn-glycerol. Digalactosyl-diacylglycerol + H2O <=> 1,2-Diacyl-3-beta-D-galactosyl-sn-glycerol + D-Galactose (R04470, EC 3.2.1.22). Catalysed by alpha-galactosidase: H7846_05585, H7846_13670.
Glycerol <=> D-Glyceraldehyde. Glycerol + NADP+ <=> D-Glyceraldehyde + NADPH + H+ (R01041, EC 1.1.1.2). Catalysed by alcohol dehydrogenase (NADP+): H7846_00815, H7846_16680.
Acyl-[acyl-carrier protein] => Acyl phosphate. Acyl-[acyl-carrier protein] + Orthophosphate <=> Acyl phosphate + Acyl-carrier protein (R12240, EC 2.3.1.274). Catalysed by phosphate acyltransferase: plsX (H7846_17060).

Name of this pathway: Glycerolipid metabolism - Edaphobacter albus
KEGG pathway edg00561
Class: Metabolism > Lipid metabolism
